Coenzyme A biosynthesis in Streptomyces corchorusii

Class: Cofactor biosynthesis. Proteins placed by automatic annotation (unreviewed entries).

Sub-pathway: CoA from (R)-pantothenate
Step 1 of 5: pantothenate kinase (EC 2.7.1.33). Genes: coaA (AQJ11_11960, A0A101QII0), coaX (AQJ11_15750, A0A124HMS0)
  (R)-pantothenate + ATP = (R)-4'-phosphopantothenate + ADP + H(+) [RHEA:16373]
Step 3 of 5: phosphopantothenoylcysteine decarboxylase (EC 4.1.1.36); phosphopantothenate--cysteine ligase (CTP) (EC 6.3.2.5). Genes: coaBC (AQJ11_30955, A0A101PXX8)
  N-[(R)-4-phosphopantothenoyl]-L-cysteine + H(+) = (R)-4'-phosphopantetheine + CO2 [RHEA:16793]
  (R)-4'-phosphopantothenate + L-cysteine + CTP = N-[(R)-4-phosphopantothenoyl]-L-cysteine + CMP + diphosphate + H(+) [RHEA:19397]
Step 4 of 5: pantetheine-phosphate adenylyltransferase (EC 2.7.7.3). Genes: coaD (AQJ11_21835, A0A101Q8P6), coaD (AQJ11_13485, A0A101QDR5)
  (R)-4'-phosphopantetheine + ATP + H(+) = 3'-dephospho-CoA + diphosphate [RHEA:19801]
Step 5 of 5: dephospho-CoA kinase (EC 2.7.1.24). Genes: coaE (AQJ11_20030, A0A101Q9B1)
  3'-dephospho-CoA + ATP = ADP + CoA + H(+) [RHEA:18245]
